One subsystem of EMBL GEMs Thermodesulfovibrio aggregans TGE P1, a genome-scale metabolic model of Thermodesulfovibrio aggregans TGE P1: 3 reactions.
The model file names no subsystems; reactions are grouped by the subsystem or pathway that their identifiers have in BiGG, VMH, KEGG or MetaCyc, so a group may be only a fragment of its pathway.

1. Stearoyl CoA desaturase  n C180CoA   n C181CoA, EC 1.14.19.1
   H+ + NADPH + O2 + Stearoyl-CoA (n-C18:0CoA) => 2 H2O + NADP+ + Octadecenoyl-CoA (n-C18:1CoA)  (cytosol)

2. FAO10
   ATP + 9 CoA + 7 FAD + 8 H2O + 8 NAD+ + Octadecenoate (n-C18:1) => 9 Acetyl-CoA + AMP + 7 FADH2 + 8 H+ + 8 NADH + Diphosphate  (cytosol)

3. Fatty acid oxidation (octadecanoate)
   ATP + 9 CoA + 8 FAD + 8 H2O + 8 NAD+ + Octadecanoate (n-C18:0) => 9 Acetyl-CoA + AMP + 8 FADH2 + 8 H+ + 8 NADH + Diphosphate  (cytosol)

Subsystem: Fatty Acid Metabolism